Acetyl-CoA biosynthesis in Priestia megaterium NBRC 15308 = ATCC 14581

Class: Metabolic intermediate biosynthesis. Proteins placed by automatic annotation (unreviewed entries).

Sub-pathway: acetyl-CoA from acetate
Step 1 of 2: acetate kinase (EC 2.7.2.1). Genes: ackA (BG04_1784, A0A0B6ANN3)
  acetate + ATP = acetyl phosphate + ADP [RHEA:11352]
